Gut microbiome atlas model msp_0485, a genome-scale metabolic model of unclassified Bacteroides (metagenomic species pangenome msp_0485): subsystems with one or two reactions
The model file names no subsystems; reactions are grouped by the subsystem or pathway that their identifiers have in BiGG, VMH, KEGG or MetaCyc, so a group may be only a fragment of its pathway.

(aminomethyl)phosphonate degradation
- H2O + PPi => 2 Phosphate + 2 H+ in the cytosol. Pyrophosphate phosphohydrolase (EC 3.6.1.1), no gene assigned.

Tropane, piperidine and pyridine alkaloid biosynthesis
- 2 Putrescine <=> NH3 + Homospermidine in the cytosol. Putrescine:putrescine 4-aminobutyltransferase (ammonia-forming) (EC 2.5.1.44), no gene assigned.

pyruvate fermentation to acetate and lactate I
- NAD + CoA + Pyruvate => NADH + CO2 + Acetyl-CoA in the cytosol. pyruvate:NAD+ 2-oxidoreductase (CoA-acetylating) (EC 1.2.4.1, 1.8.1.4, 2.3.1.12, 1.2.1.51), no gene assigned.

superoxide radicals degradation
- 2 O2- => O2 + H2O2 in the cytosol. Superoxide:superoxide oxidoreductase (EC 1.15.1.1), no gene assigned.

glucose and glucose-1-phosphate degradation
- H2O + Glucose-1-phosphate => Phosphate + D-Glucose + H+ in the cytosol. D-Glucose-1-phosphate phosphohydrolase (EC 3.1.3.10), no gene assigned.

superpathway of chorismate metabolism
- H2O + GTP => Formate + H+ + 7,8-Dihydroneopterin 3'-triphosphate in the cytosol. GTP 7,8-8,9-dihydrolase (EC 3.5.4.16), no gene assigned.

S-methyl-5-thio-alpha-D-ribose 1-phosphate degradation II
- MTTL + O-Acetyl-L-homoserine => Acetate + L-Methionine + H+ in the cytosol. O-Acetyl-L-homoserine acetate-lyase (adding methanethiol) (EC 2.5.1.49, 4.2.99.10), no gene assigned.

pentose phosphate pathway (oxidative branch) I
- NADP + D-glucose-6-phosphate <=> NADPH + H+ + 6-phospho-D-glucono-1-5-lactone in the cytosol. D-Glucose-6-phosphate:NADP+ 1-oxoreductase (EC 1.1.1.49), no gene assigned.

sorbitol biosynthesis II
- D-Glucose + D-Fructose => Gluconolactone + Sorbitol in the cytosol. D-Glucose:D-fructose oxidoreductase (EC 1.1.99.28), no gene assigned.

beta-alanine biosynthesis II
- ATP + CoA + H+ + Propionate => PPi + AMP + Propionyl-CoA in the cytosol. Propanoate:CoA ligase (AMP-forming) (EC 6.2.1.17, 6.2.1.1), no gene assigned.

glycerol degradation V
- Phosphoenolpyruvate + Glycerone => Pyruvate + Glycerone-phosphate in the cytosol. Phosphoenolpyruvate:glycerone phosphotransferase (EC 2.7.1.121), no gene assigned.

choline-O-sulfate degradation
- H2O + Choline sulfate => Sulfate + H+ + Choline in the cytosol. Choline sulfate sulfohydrolase (EC 3.1.6.6), no gene assigned.

Carbon fixation in photosynthetic organisms
- D-fructose-6-phosphate + Glyceraldehyde3-phosphate <=> D-Xylulose5-phosphate + D-Erythrose4-phosphate in the cytosol. D-Fructose 6-phosphate:D-glyceraldehyde-3-phosphate glycolaldehyde (EC 2.2.1.1), no gene assigned.
- Sedoheptulose 1,7-bisphosphate <=> Glycerone-phosphate + D-Erythrose4-phosphate in the cytosol. Sedoheptulose 1,7-bisphosphate D-glyceraldehyde-3-phosphate-lyase (EC 4.1.2.13), no gene assigned.

Fatty acid elongation
- CoA + 3-Oxohexanoyl-CoA => Acetyl-CoA + Butyryl-CoA in the cytosol. Acetyl-CoA:acetyl-CoA C-acetyltransferase (EC 2.3.1.9, 2.3.1.16), no gene assigned.

Synthesis and degradation of ketone bodies
- HMG-CoA <=> Acetyl-CoA + Acetoacetate in the cytosol. (S)-3-Hydroxy-3-methylglutaryl-CoA acetoacetate-lyase (EC 4.1.3.4), no gene assigned.

superpathway of (Kdo)2-lipid A biosynthesis
- D-Arabinose5-phosphate <=> D-Ribulose5-phosphate in the cytosol. D-Arabinose-5-phosphate ketol-isomerase (EC 5.3.1.13), no gene assigned.

succinoglycan biosynthesis
- UDP-galactose + Undecaprenylphosphate <=> UMP + alpha-D-Galactosyl-diphosphoundecaprenol in the cytosol. UDP galactose:undecaprenyl-phosphate galactose phosphotransferase (EC 2.7.8.6), no gene assigned.

D-arabinose degradation II
- D-Arabinose <=> D-Ribulose in the cytosol. D-Arabinose ketol-isomerase (EC 5.3.1.3), no gene assigned.

L-idonate degradation
- NADH + H+ + 5-Dehydrogluconate => NAD + GLCN in the cytosol. D-Gluconate:NAD+ 5-oxidoreductase (EC 1.1.1.69), no gene assigned.
- NADPH + H+ + 5-Dehydrogluconate => NADP + GLCN in the cytosol. D-Gluconate:NADP+ 5-oxidoreductase (EC 1.1.1.69), no gene assigned.

sedoheptulose bisphosphate bypass
- ATP + Sedoheptulose7-phosphate => ADP + Sedoheptulose 1,7-bisphosphate in the cytosol. ATP:Sedoheptulose 7-phosphate 1-phosphotransferase (EC 2.7.1.11), no gene assigned.

homospermidine biosynthesis
- Putrescine + Spermidine <=> 1,3-Propanediamine + Homospermidine in the cytosol. Spermidine:putrescine 4-aminobutyltransferase (EC 2.5.1.45, 2.5.1.44), no gene assigned.

L-lysine biosynthesis I
- Pyruvate + L-Aspartate4-semialdehyde => 2 H2O + H+ + Dihydrodipicolinate in the cytosol. L-Aspartate-4-semialdehyde hydro-lyase (adding pyruvate and (EC 4.2.1.52), no gene assigned.

phenylmercury acetate degradation
- NADP + Hg => NADPH + H+ + Hg2+ in the cytosol. Hg:NADP+ oxidoreductase (EC 1.16.1.1), no gene assigned.

Penicillin and cephalosporin biosynthesis
- H2O + Cephalosporin C => Acetate + H+ + Deacetylcephalosporin C in the cytosol. Cephalosporin-C acetylhdrolase (EC 3.1.1.41), no gene assigned.
- H2O + Penam => H+ + Penicilloic acid in the cytosol. Penicillin hydrolase (EC 3.5.2.6), no gene assigned.

methylglyoxal degradation VI
- NADH + H+ + D-Lactaldehyde => NAD + (R)-1,2-Propanediol in the cytosol. (R)-Propane-1,2-diol:NAD+ oxidoreductase (EC 1.1.1.77), no gene assigned.

Lysine degradation
- H2O + NAD + 4-Trimethylammoniobutanal => NADH + 2 H+ + gamma-butyrobetaine in the cytosol. 4-Trimethylammoniobutanal:NAD+ 1-oxidoreductase (EC 1.2.1.3, 1.2.1.47), no gene assigned.
- Glycine + 4-Trimethylammoniobutanal <=> 3-Hydroxy-N6,N6,N6-trimethyl-L-lysine in the cytosol. 5,10-Methylenetetrahydrofolate:glycine hydroxymethyltransferase (EC 2.1.2.1, 4.1.2.-), no gene assigned.

superpathway of seleno-compound metabolism
- O-Acetyl-L-serine + Selenide <=> Acetate + H+ + Selenocysteine in the cytosol. O3-Acetyl-L-serine acetate-lyase (adding hydrogen sulfide) (EC 2.5.1.47), no gene assigned.

Phosphonate and phosphinate metabolism
- H+ + 3-Phosphonopyruvate => CO2 + Phosphonoacetaldehyde in the cytosol. 3-phosphonopyruvate carboxy-lyase (EC 4.1.1.82), no gene assigned.

D-Arginine and D-ornithine metabolism
- H2O + NADP + 2,4-Diaminopentanoate <=> NADPH + NH3 + H+ + 2-Amino-4-oxopentanoate in the cytosol. D-threo-2,4-diaminopentanoate:NADP+ oxidoreductase(phosphorylating) (EC 1.2.1.12, 1.4.1.12), no gene assigned.

lactose degradation II
- H2O + 3-Ketolactose => beta-D-Glucose + 3-Keto-beta-D-galactose in the cytosol. 3-Ketolactose galactohydrolase (EC 3.2.1.23), no gene assigned.

Phenylpropanoid biosynthesis
- H2O + beta-D-Glucosyl-2-coumarinate => D-Glucose + 2-Coumarinate in the cytosol. beta-D-Glucosyl-2-coumarinate glucohydrolase (EC 3.2.1.21), no gene assigned.
- S-Adenosyl-L-methionine + 5-Hydroxyferuloyl-CoA <=> S-Adenosyl-homocysteine + H+ + Sinapoyl-CoA in the cytosol. S-adenosyl-L-methionine:caffeoyl-CoA 3-O-methyltransferase (EC 2.1.1.104), no gene assigned.

Aminobenzoate degradation
- NADPH + H+ + Chinone => NADP + Quinol in the cytosol. NADPH:p-benzoquinone oxidoreductase (EC 1.6.5.6, 1.6.5.2), no gene assigned.
- 2 H2O + Cyanobenzene <=> NH3 + Benzoate in the cytosol. Nitrile aminohydrolase (EC 3.5.5.1), no gene assigned.

Styrene degradation
- Acetate + Lactoyl-CoA <=> Acetyl-CoA + L-Lactate in the cytosol. rxn03798 (EC 2.8.3.1), no gene assigned.
- NH3 + PACT => 2 H2O + H+ + Benzyl cyanide in the cytosol. phenylacetonitrile aminohydrolase (EC 3.5.5.1), no gene assigned.

acetyl-CoA fermentation to butanoate II
- NADPH + H+ + Acetoacetyl-CoA => NADP + 3-Hydroxybutanoyl-CoA in the cytosol. (S)-3-Hydroxybutanoyl-CoA:NADP+ oxidoreductase (EC 1.1.1.157), no gene assigned.

Butirosin and neomycin biosynthesis
- NADH + FMN + H+ => NAD + FMNH2 in the cytosol. FMNH2:NAD+ oxidoreductase (EC 1.5.1.29), no gene assigned.
- NADPH + FMN + H+ => NADP + FMNH2 in the cytosol. FMNH2:NADP+ oxidoreductase (EC 1.5.1.29), no gene assigned.

Limonene and pinene degradation
- H2O + NAD + Perillaldehyde => NADH + 2 H+ + Perillic acid in the cytosol. Aldehyde:NAD+ oxidoreductase (EC 1.2.1.3), no gene assigned.

Polyketide sugar unit biosynthesis
- 2-Oxoglutarate + dTDP-3-amino-3,6-dideoxy-D-glucose => L-Glutamate + dTDP-3-oxo-6-deoxy-D-glucose in the cytosol. rxn04285 (EC 2.6.1.89), no gene assigned.
- 2-Oxoglutarate + dTDP-3-amino-3,4,6-trideoxy-D-glucose => L-Glutamate + dTDP-3-oxo-4,6-dideoxy-D-glucose in the cytosol. rxn04288 (EC 2.6.1.-), no gene assigned.

Biosynthesis of ansamycins
- ribose-5-phosphate + Aminofructose 6-phosphate => Sedoheptulose7-phosphate + Iminoerythrose 4-phosphate in the cytosol. sedoheptulose-7-phosphate:D-glyceraldehyde-3-phosphate (EC 2.2.1.1), no gene assigned.

Biosynthesis of vancomycin group antibiotics
- H+ + Pyridoxamine phosphate + dTDP 1-ester with (6R)-5,6-dihydro-4-hydroxy-6-methyl-5-oxo-2H-pyran <=> Pyridoxal phosphate + dTDP-3-amino-2,3,6-trideoxy-D-threo-hexopyranos-4-ulose in the cytosol. rxn04480, no gene assigned.

Naphthalene degradation
- NADH + H+ + 1-Naphthaldehyde => NAD + 1-Naphthalenemethanol in the cytosol. alcohol:NAD+ oxidoreductase (EC 1.1.1.1), no gene assigned.
- NADH + H+ + 2-Naphthaldehyde => NAD + (2-Naphthyl)methanol in the cytosol. alcohol:NAD+ oxidoreductase (EC 1.1.1.1), no gene assigned.

Caprolactam degradation
- FADH2 + 5-Carboxy-2-pentenoyl-CoA => FAD + Adipyl-CoA in the cytosol. dicarboxylate acyl-coa dehydrogenase (c6:0) (EC 1.3.99.-), no gene assigned.

Metabolism of xenobiotics by cytochrome P450
- NADP + 1,2-Dihydronaphthalene-1,2-diol => NADPH + H+ + 1,2-Naphthalenediol in the cytosol. 1,2-Dihydronaphthalene-1,2-diol dehydrogenase (EC 1.3.1.20), no gene assigned.

colanic acid building blocks biosynthesis
- GDP-4-dehydro-D-rhamnose <=> GDP-4-keto-6-L-deoxygalactose in the cytosol. rxn04865 (EC 1.1.1.271), no gene assigned.

kojibiose degradation
- Phosphate + H+ + 2-alpha-D-Glucosyl-D-glucose <=> D-Glucose + beta-D-Glucose 1-phosphate in the cytosol. 2-alpha-D-glucosyl-D-glucose:phosphate beta-D-glucosyltransferase (EC 2.4.1.230), no gene assigned.

oxalate degradation II
- Oxalate + Formyl-CoA <=> Formate + Oxalyl-CoA in the cytosol. formyl-CoA:oxalate CoA-transferase (EC 2.8.3.16), no gene assigned.

tetrahydropteridine recycling
- NAD + Tetrahydropteridine => NADH + H+ + Dihydropteridine in the cytosol. 5,6,7,8-tetrahydropteridine:NADH+ oxidoreductase (EC 1.5.1.34), no gene assigned.
- NADP + Tetrahydropteridine => NADPH + H+ + Dihydropteridine in the cytosol. 5,6,7,8-tetrahydropteridine:NADPH+ oxidoreductase (EC 1.5.1.34), no gene assigned.

long-chain fatty acid activation
- ATP + CoA + H+ + Myristic acid => PPi + AMP + Myristoyl-CoA in the cytosol. fatty-acid--CoA ligase (tetradecanoate) (EC 6.2.1.3), no gene assigned.

N-Glycan biosynthesis
- GDP-mannose + Dolichyl phosphate <=> GDP + Dolichyl phosphate D-mannose in the cytosol. GDPmannose:dolichyl-phosphate O-beta-D-mannosyltransferase (EC 2.4.1.83), no gene assigned.

S-adenosyl-L-methionine cycle I
- S-Ribosylhomocysteine => Homocysteine + 4-5-dihydroxy-2-3-pentanedione in the cytosol. S-(5-deoxy-D-ribos-5-yl)-L-homocysteine homocysteine-lyase (EC 4.4.1.21), no gene assigned.

Ether lipid metabolism
- Acyl-CoA + 1-Alkyl-sn-glycero-3-phosphate => CoA + 2-Acyl-1-alkyl-sn-glycero-3-phosphate in the cytosol. Acetyl-CoA:1-alkyl-sn-glycero-3-phosphate 2-O-acetyltransferase (EC 2.3.1.51), no gene assigned.

Salmonella enterica serotype O:4 O antigen biosynthesis (group B1)
- CDP-abequose + D-Mannosyl-L-rhamnosyl-D-galactose-1-diphospholipid <=> CDP + D-Abequosyl-D-mannosyl-rhamnosyl-D-galactose-1-diphospholipid in the cytosol. CDPabequose:D-mannosyl-L-rhamnosyl-D-galactose-1-diphospholipid (EC 2.4.1.60), no gene assigned.

Glycosphingolipid biosynthesis - ganglio series
- H2O + GM2 => N-Acetyl-D-chondrosamine + GM3 in the cytosol. N-Acetyl-D-galactosaminyl-(N-acetylneuraminyl)-D-galactosyl-D- (EC 3.2.1.52), no gene assigned.

UREA CYCLE
- 2 ATP + NH3 + H2CO3 => 2 ADP + Phosphate + H+ + Carbamoylphosphate in the cytosol. rxn07456 (EC 6.3.5.5), no gene assigned.

vancomycin resistance I
- H2O + Ala-Ala <=> 2 D-Alanine in the cytosol. D-Ala-D-Ala dipeptidase (EC 3.4.13.22, 3.4.17.14), no gene assigned.

Biosynthesis of unsaturated fatty acids
- NADPH + H+ + 3-Oxostearoyl-CoA => NADP + 3-Hydroxystearoyl-CoA in the cytosol. rxn07573 (EC 1.1.1.-), no gene assigned.

Lipoic acid metabolism
- Octanoyl-ACP + Apoprotein => H+ + ACP + Protein N6-(octanoyl)lysine in the cytosol. octanoyl-[acp]:protein N6-octanoyltransferase (EC 2.3.1.181), no gene assigned.
- 2 S-Adenosyl-L-methionine + 2 S + Protein N6-(octanoyl)lysine => 2 L-Methionine + 2 5'-Deoxyadenosine + Protein N6-(lipoyl)lysine in the cytosol. protein N6-(octanoyl)lysine:sulfur sulfurtransferase (EC 2.8.1.8), no gene assigned.

enterobacterial common antigen biosynthesis
- UDP-N-acetylglucosamine + Undecaprenylphosphate <=> UMP + Undecaprenyl diphospho N-acetyl-glucosamine in the cytosol. UDP-N-acetylglucosamine:undecaprenylphosphate N-acetylglucosamine -1-phosphate transferase (EC 2.7.8.33), no gene assigned.

superpathway of cytosolic glycolysis (plants), pyruvate dehydrogenase and TCA cycle
- NAD + CoA + 2-Oxoglutarate => NADH + CO2 + Succinyl-CoA in the cytosol. 2-Oxogluterate dehydrogenase (EC 1.2.4.2, 1.8.1.4, 2.3.1.61), no gene assigned.

superpathway of fatty acid biosynthesis II (plant)
- NADH + H+ + (2E)-Hexadecenoyl-[acp] => NAD + Palmitoyl-ACP in the cytosol. enoyl-[acyl-carrier-protein] reductase (NADH) (n-C16:0) (EC 1.3.1.9), no gene assigned.
- H2O + Palmitoyl-ACP => H+ + Palmitate + ACP in the cytosol. fatty-acyl-ACP hydrolase (EC 3.1.2.14), no gene assigned.

palmitate biosynthesis I (animals and fungi)
- NADPH + H+ + (2E)-Hexadecenoyl-[acp] => NADP + Palmitoyl-ACP in the cytosol. enoyl-[acyl-carrier-protein] reductase (NADPH) (n-C16:0) (EC 1.3.1.10), no gene assigned.

superpathway of branched chain amino acid biosynthesis
- NADPH + H+ + 2-Aceto-2-hydroxybutanoate => NADP + 2,3-Dihydroxy-3-methylvalerate in the cytosol. ketol-acid reductoisomerase (2-Acetolactate) (EC 1.1.1.86), no gene assigned.

spermine and spermidine degradation I
- Acetyl-CoA + Spermidine => CoA + H+ + N1-Acetylspermidine in the cytosol. Spermidine acetyltransferase (EC 2.3.1.57), no gene assigned.

superpathway of phospholipid biosynthesis I (bacteria)
- Glycerol-3-phosphate + strcoa => CoA + 1-octadecanoyl-sn-glycerol 3-phosphate in the cytosol. stearoyl-glycerol-3-phosphate O-acyltransferase (EC 2.3.1.15), no gene assigned.

Geraniol degradation
- ATP + H2CO3 + Geranoyl-CoA <=> ADP + Phosphate + H+ + Isohexenyl-glutaconyl-CoA in the cytosol. geranoyl-CoA:carbon-dioxide ligase (ADP-forming) (EC 6.4.1.5), no gene assigned.

1,5-anhydrofructose degradation
- NADPH + H+ + 1,5-Anhydro-D-fructose => NADP + 1,5-Anhydro-D-mannitol in the cytosol. 1,5-anhydro-D-mannitol:NADP+ oxidoreductase (EC 1.1.1.292), no gene assigned.

sulfide oxidation III (persulfide dioxygenase)
- H2O + O2 + S-Sulfanylglutathione => GSH + Sulfite in the cytosol. S-sulfanylglutathione:oxygen oxidoreductase (EC 1.13.11.18), no gene assigned.

ATP biosynthesis
- ADP [cytosol] + Phosphate [cytosol] + 4 H+ [extracellularC] => H2O [cytosol] + ATP [cytosol] + 3 H+ [cytosol]. ATP synthase (four protons for one ATP) (periplasm) (EC 3.6.3.14, 7.1.2.2), no gene assigned.

L-leucine degradation I
- ADP + Phosphate + Isovaleryl-CoA => ATP + CoA + Isovaleric acid in the cytosol. 4-Methyl-2-oxopentanoate:NAD+ oxidoreductase (EC 1.2.1.25), no gene assigned.